Membrane bioenergetics in Effusibacillus pohliae DSM 22757
Subsystem of EMBL GEMs Effusibacillus pohliae DSM 22757, a genome-scale metabolic model of Effusibacillus pohliae DSM 22757. It holds 3 reactions and 2 genes.
The model file names no subsystems; reactions are grouped by the subsystem or pathway that their identifiers have in BiGG, VMH, KEGG or MetaCyc, so a group may be only a fragment of its pathway.

reaction | equation | compartment | EC | gene rule | PMID
FMNRy: FMN reductase  NADPH dependent | FMN + H+ + Nicotinamide adenine dinucleotide phosphate - reduced => Nicotinamide adenine dinucleotide phosphate + Flavin mononucleotide reduced | cytosol | - | WP_018132327.1 | -
CYTB_B3: Menauinol oxidase  72 protons | 4 H+ [cytosol] + 0.5 O2 [cytosol] + Menaquinol 7 [cytosol] => H2O [cytosol] + 4 H+ [extracellular space] + Menaquinone 7 [cytosol] | several | - | - | -
NADH4: NADH dehydrogenase  Menaquinone 7  no proton | H+ + Nicotinamide adenine dinucleotide - reduced + Menaquinone 7 => Nicotinamide adenine dinucleotide + Menaquinol 7 | cytosol | - | WP_018132373.1 | -

Genes: WP_018132327.1, WP_018132373.1